Organism: Alistipes indistinctus YIT 12060
Category: Metabolite Pathway / Metabolic
Propagated by homology from SMP0002054

## Summary
Spermidine is formed from decarboxy-SAM and putrescine by catalyzing spermidine synthase (also knowns as polyamine aminopropyltransferase). The source of putrescine is transported from outside of cell by putrescine/spermidine ABC transporter. Decarboxy-SAM comes from S-Adenosylmethionine with catalyzation of adenosylmethionine decarboxylase and cofactors: pyruvic acid and magnesium. The other product of the aminopropyltransferase reaction is S-methyl-5'-thioadenosine (MTA), which can be recycled back to L-methionine in many organisms, but not in E. coli. Inhibition of E. coli adenosylmethionine decarboxylase by spermidine appears to be the most significant regulator of polyamine biosynthesis, probably limiting it when the intracellular spermidine concentration becomes excessive. In E. coli most intracellular spermidine is bound to nucleic acids and phospholipids. (EcoCyc)

## Genes in the diagram
HMPREF9450_01445, HMPREF9450_00522, HMPREF9450_00454, HMPREF9450_02213, HMPREF9450_01198

## Compounds and other labels in the diagram
5'-Methylthioadenosine; Adenosine diphosphate; Adenosine triphosphate; Biotin; Carbon dioxide; Decarboxy-SAM; Hydrogen Ion; Phosphate; Putrescine; S-Adenosylmethionine; Spermidine; Water

Pathway: Spermidine Biosynthesis I (SMP0471039)